Organism: Triticum turgidum
Source: MapMan bin assignment (PLAZA 5.0)

Genes assigned to this bin (2):
- TRITD2Bv1G013430
- TRITD2Av1G010210

MapMan bin: Chromatin organisation > post-translational histone modification > histone acetylation > NuA4 histone acetyltransferase complex > TINTIN module > methylation reader component MRG
Identifier: 12.3.1.1.3.2
Parent bin: Chromatin organisation > post-translational histone modification > histone acetylation > NuA4 histone acetyltransferase complex > TINTIN module
